A KEGG organism pathway
Organism: Acidipropionibacterium acidipropionici ATCC 4875 (Prokaryotes > Bacteria > Actinomycetota > Acidipropionibacterium)
The steps and any description are KEGG's general ones. This genome's genes are matched to them by orthology.

[Reaction sequence 1]
Step 1: Pyruvate + Thiamin diphosphate => 2-(alpha-Hydroxyethyl)thiamine diphosphate. Pyruvate + Thiamin diphosphate <=> 2-(alpha-Hydroxyethyl)thiamine diphosphate + CO2 (R00014, EC 1.2.4.1). Catalysed by pyruvate dehydrogenase E1 component: aceE (PACID_15020).
Step 2: 2-(alpha-Hydroxyethyl)thiamine diphosphate + Enzyme N6-(lipoyl)lysine <=> [Dihydrolipoyllysine-residue acetyltransferase] S-acetyldihydrolipoyllysine + Thiamin diphosphate (R03270, EC 1.2.4.1). Catalysed by pyruvate dehydrogenase E1 component: aceE.
Step 3: [Dihydrolipoyllysine-residue acetyltransferase] S-acetyldihydrolipoyllysine => Acetyl-CoA + Enzyme N6-(dihydrolipoyl)lysine. Acetyl-CoA + Enzyme N6-(dihydrolipoyl)lysine <=> CoA + [Dihydrolipoyllysine-residue acetyltransferase] S-acetyldihydrolipoyllysine (R02569, EC 2.3.1.12). Catalysed by pyruvate dehydrogenase E2 component (dihydrolipoyllysine-residue acetyltransferase): PACID_12130.
Alternative to steps 1-3: Pyruvate => Acetyl-CoA. Pyruvate + CoA + NAD+ <=> Acetyl-CoA + CO2 + NADH + H+ (R00209, EC 1.2.1.104). Catalysed by pyruvate dehydrogenase E1 component: aceE; dihydrolipoyl dehydrogenase: PACID_16890; pyruvate dehydrogenase E2 component (dihydrolipoyllysine-residue acetyltransferase): PACID_12130. Alternatively: 2 Reduced ferredoxin + Acetyl-CoA + CO2 + 2 H+ <=> 2 Oxidized ferredoxin + Pyruvate + CoA (R01196, EC 1.2.7.1). Catalysed by pyruvate-ferredoxin/flavodoxin oxidoreductase: nifJ (PACID_05170). Alternatively: Pyruvate + CoA + Oxidized flavodoxin <=> Acetyl-CoA + CO2 + Reduced flavodoxin (R10866, EC 1.2.8.1). Catalysed by pyruvate-ferredoxin/flavodoxin oxidoreductase: nifJ.
Step 4: Enzyme N6-(dihydrolipoyl)lysine <=> Enzyme N6-(lipoyl)lysine. Enzyme N6-(dihydrolipoyl)lysine + NAD+ <=> Enzyme N6-(lipoyl)lysine + NADH + H+ (R07618, EC 1.8.1.4). Catalysed by dihydrolipoyl dehydrogenase: PACID_16890.

[Reaction sequence 2]
Step 1: Octanoyl-[acp] => [Lipoyl-carrier protein E2]-N6-octanoyl-L-lysine. Octanoyl-[acp] + Lipoyl-carrier protein E2 <=> [Lipoyl-carrier protein E2]-N6-octanoyl-L-lysine + Acyl-carrier protein (R12427, EC 2.3.1.181). Catalysed by lipoyl(octanoyl) transferase: lipB (PACID_12120).
Step 2: [Lipoyl-carrier protein E2]-N6-octanoyl-L-lysine => Enzyme N6-(dihydrolipoyl)lysine. [Lipoyl-carrier protein E2]-N6-octanoyl-L-lysine + [Fe-S] cluster scaffold protein carrying a [4Fe-4S]2+ cluster + 2 S-Adenosyl-L-methionine + 2 Reduced [2Fe-2S] ferredoxin + 8 H+ <=> Enzyme N6-(dihydrolipoyl)lysine + [Fe-S] cluster scaffold protein + 2 Hydrogen sulfide + 4 Fe2+ + 2 L-Methionine + 2 5'-Deoxyadenosine + 2 Oxidized [2Fe-2S] ferredoxin (R12423, EC 2.8.1.8). Catalysed by lipoyl synthase: lipA (PACID_12090).
Step 3: From the substrate of step 1: Octanoyl-[acp] => [Glycine cleavage system H]-N6-octanoyl-L-lysine. Octanoyl-[acp] + Glycine cleavage system H <=> [Glycine cleavage system H]-N6-octanoyl-L-lysine + Acyl-carrier protein (R12428, EC 2.3.1.181). Catalysed by lipoyl(octanoyl) transferase: lipB.
Step 4: [Glycine cleavage system H]-N6-octanoyl-L-lysine => Dihydrolipoylprotein. [Glycine cleavage system H]-N6-octanoyl-L-lysine + [Fe-S] cluster scaffold protein carrying a [4Fe-4S]2+ cluster + 2 S-Adenosyl-L-methionine + 2 Reduced [2Fe-2S] ferredoxin + 8 H+ <=> Dihydrolipoylprotein + [Fe-S] cluster scaffold protein + 2 Hydrogen sulfide + 4 Fe2+ + 2 L-Methionine + 2 5'-Deoxyadenosine + 2 Oxidized [2Fe-2S] ferredoxin (R12424, EC 2.8.1.8). Catalysed by lipoyl synthase: lipA.

[Reaction sequence 3]
Step 1: Glycine + Lipoylprotein <=> [Protein]-S8-aminomethyldihydrolipoyllysine + CO2 (R03425, EC 1.4.4.2). Catalysed by glycine cleavage system P protein (glycine dehydrogenase): gcsP (PACID_12690).
Step 2: [Protein]-S8-aminomethyldihydrolipoyllysine + Tetrahydrofolate <=> Dihydrolipoylprotein + 5,10-Methylenetetrahydrofolate + Ammonia (R04125, EC 2.1.2.10). Catalysed by glycine cleavage system T protein (aminomethyltransferase): gcsT (PACID_12710).
Step 3: Dihydrolipoylprotein <=> Lipoylprotein. Dihydrolipoylprotein + NAD+ <=> Lipoylprotein + NADH + H+ (R03815, EC 1.8.1.4). Catalysed by dihydrolipoyl dehydrogenase: PACID_16890.
Step 4: From the substrate of step 2: Glycine + Tetrahydrofolate => Ammonia + 5,10-Methylenetetrahydrofolate. Glycine + Tetrahydrofolate + NAD+ <=> 5,10-Methylenetetrahydrofolate + Ammonia + CO2 + NADH + H+ (R01221, EC 1.4.1.27). Catalysed by glycine cleavage system P protein (glycine dehydrogenase): gcsP; dihydrolipoyl dehydrogenase: PACID_16890; glycine cleavage system T protein (aminomethyltransferase): gcsT; glycine cleavage system H protein: PACID_12700, gcvH (PACID_16610).

[Further reactions]
Links Enzyme N6-(dihydrolipoyl)lysine + 2-Methylpropanoyl-CoA and [Dihydrolipoyllysine-residue (2-methylpropanoyl)transferase] S-(2-methylpropanoyl)dihydrolipoyllysine. 2-Methylpropanoyl-CoA + Enzyme N6-(dihydrolipoyl)lysine <=> CoA + [Dihydrolipoyllysine-residue (2-methylpropanoyl)transferase] S-(2-methylpropanoyl)dihydrolipoyllysine (R02662, EC 2.3.1.168). Catalysed by 2-oxoisovalerate dehydrogenase E2 component (dihydrolipoyl transacylase): PACID_31100.
Links Enzyme N6-(dihydrolipoyl)lysine + (S)-2-Methylbutanoyl-CoA and [Dihydrolipoyllysine-residue (2-methylpropanoyl)transferase] S-(2-methylbutanoyl)dihydrolipoyllysine. (S)-2-Methylbutanoyl-CoA + Enzyme N6-(dihydrolipoyl)lysine <=> CoA + [Dihydrolipoyllysine-residue (2-methylpropanoyl)transferase] S-(2-methylbutanoyl)dihydrolipoyllysine (R03174, EC 2.3.1.168). Catalysed by 2-oxoisovalerate dehydrogenase E2 component (dihydrolipoyl transacylase): PACID_31100.
Links Enzyme N6-(dihydrolipoyl)lysine + 3-Methylbutanoyl-CoA and [Dihydrolipoyllysine-residue (2-methylpropanoyl)transferase] S-(3-methylbutanoyl)dihydrolipoyllysine. 3-Methylbutanoyl-CoA + Enzyme N6-(dihydrolipoyl)lysine <=> CoA + [Dihydrolipoyllysine-residue (2-methylpropanoyl)transferase] S-(3-methylbutanoyl)dihydrolipoyllysine (R04097, EC 2.3.1.168). Catalysed by 2-oxoisovalerate dehydrogenase E2 component (dihydrolipoyl transacylase): PACID_31100.
2-Oxoglutarate + Thiamin diphosphate => 3-Carboxy-1-hydroxypropyl-ThPP. 2-Oxoglutarate + Thiamin diphosphate <=> 3-Carboxy-1-hydroxypropyl-ThPP + CO2 (R00621, EC 1.2.4.2). Catalysed by multifunctional 2-oxoglutarate metabolism enzyme: kgd (PACID_19760).
3-Carboxy-1-hydroxypropyl-ThPP + Enzyme N6-(lipoyl)lysine <=> [Dihydrolipoyllysine-residue succinyltransferase] S-succinyldihydrolipoyllysine + Thiamin diphosphate (R03316, EC 1.2.4.2). Catalysed by multifunctional 2-oxoglutarate metabolism enzyme: kgd.
Links Thiamin diphosphate + 3-Methyl-2-oxobutanoic acid and 2-Methyl-1-hydroxypropyl-ThPP. 3-Methyl-2-oxobutanoic acid + Thiamin diphosphate <=> 2-Methyl-1-hydroxypropyl-ThPP + CO2 (R07599, EC 1.2.4.4). Catalysed by 2-oxoisovalerate dehydrogenase E1 component subunit alpha: pdhA (PACID_31120); 2-oxoisovalerate dehydrogenase E1 component subunit beta: PACID_31110.
Links 2-Methyl-1-hydroxypropyl-ThPP + Enzyme N6-(lipoyl)lysine and Thiamin diphosphate + [Dihydrolipoyllysine-residue (2-methylpropanoyl)transferase] S-(2-methylpropanoyl)dihydrolipoyllysine. 2-Methyl-1-hydroxypropyl-ThPP + Enzyme N6-(lipoyl)lysine <=> [Dihydrolipoyllysine-residue (2-methylpropanoyl)transferase] S-(2-methylpropanoyl)dihydrolipoyllysine + Thiamin diphosphate (R07600, EC 1.2.4.4). Catalysed by 2-oxoisovalerate dehydrogenase E1 component subunit alpha: pdhA; 2-oxoisovalerate dehydrogenase E1 component subunit beta: PACID_31110.
Links Thiamin diphosphate + 4-Methyl-2-oxopentanoate and 3-Methyl-1-hydroxybutyl-ThPP. 4-Methyl-2-oxopentanoate + Thiamin diphosphate <=> 3-Methyl-1-hydroxybutyl-ThPP + CO2 (R07601, EC 1.2.4.4). Catalysed by 2-oxoisovalerate dehydrogenase E1 component subunit alpha: pdhA; 2-oxoisovalerate dehydrogenase E1 component subunit beta: PACID_31110.
Links 3-Methyl-1-hydroxybutyl-ThPP + Enzyme N6-(lipoyl)lysine and Thiamin diphosphate + [Dihydrolipoyllysine-residue (2-methylpropanoyl)transferase] S-(3-methylbutanoyl)dihydrolipoyllysine. 3-Methyl-1-hydroxybutyl-ThPP + Enzyme N6-(lipoyl)lysine <=> [Dihydrolipoyllysine-residue (2-methylpropanoyl)transferase] S-(3-methylbutanoyl)dihydrolipoyllysine + Thiamin diphosphate (R07602, EC 1.2.4.4). Catalysed by 2-oxoisovalerate dehydrogenase E1 component subunit alpha: pdhA; 2-oxoisovalerate dehydrogenase E1 component subunit beta: PACID_31110.
Links Thiamin diphosphate + (S)-3-Methyl-2-oxopentanoic acid and 2-Methyl-1-hydroxybutyl-ThPP. (S)-3-Methyl-2-oxopentanoic acid + Thiamin diphosphate <=> 2-Methyl-1-hydroxybutyl-ThPP + CO2 (R07603, EC 1.2.4.4). Catalysed by 2-oxoisovalerate dehydrogenase E1 component subunit alpha: pdhA; 2-oxoisovalerate dehydrogenase E1 component subunit beta: PACID_31110.
Links 2-Methyl-1-hydroxybutyl-ThPP + Enzyme N6-(lipoyl)lysine and Thiamin diphosphate + [Dihydrolipoyllysine-residue (2-methylpropanoyl)transferase] S-(2-methylbutanoyl)dihydrolipoyllysine. 2-Methyl-1-hydroxybutyl-ThPP + Enzyme N6-(lipoyl)lysine <=> [Dihydrolipoyllysine-residue (2-methylpropanoyl)transferase] S-(2-methylbutanoyl)dihydrolipoyllysine + Thiamin diphosphate (R07604, EC 1.2.4.4). Catalysed by 2-oxoisovalerate dehydrogenase E1 component subunit alpha: pdhA; 2-oxoisovalerate dehydrogenase E1 component subunit beta: PACID_31110.
[Dihydrolipoyllysine-residue succinyltransferase] S-succinyldihydrolipoyllysine => Succinyl-CoA + Enzyme N6-(dihydrolipoyl)lysine. Succinyl-CoA + Enzyme N6-(dihydrolipoyl)lysine <=> CoA + [Dihydrolipoyllysine-residue succinyltransferase] S-succinyldihydrolipoyllysine (R02570, EC 2.3.1.61). Catalysed by multifunctional 2-oxoglutarate metabolism enzyme: kgd.
(R)-Lipoate => Lipoyl-AMP. ATP + (R)-Lipoate <=> Diphosphate + Lipoyl-AMP (R07770, EC 6.3.1.20). Catalysed by lipoate---protein ligase: PACID_01040.
Octanoic acid => [Lipoyl-carrier protein E2]-N6-octanoyl-L-lysine. ATP + Octanoic acid + Lipoyl-carrier protein E2 <=> [Lipoyl-carrier protein E2]-N6-octanoyl-L-lysine + AMP + Diphosphate (R12429, EC 6.3.1.20). Catalysed by lipoate---protein ligase: PACID_01040.
(R)-Lipoate => Lipoylprotein. ATP + (R)-Lipoate + Glycine cleavage system H <=> Lipoylprotein + AMP + Diphosphate (R12433, EC 6.3.1.20). Catalysed by lipoate---protein ligase: PACID_01040.
Dihydrolipoate => Dihydrolipoyl-AMP. ATP + Dihydrolipoate <=> Dihydrolipoyl-AMP + Diphosphate (R12434). Catalysed by lipoate---protein ligase: PACID_01040.
(R)-Lipoate => Enzyme N6-(lipoyl)lysine. ATP + (R)-Lipoate + Lipoyl-carrier protein E2 <=> Enzyme N6-(lipoyl)lysine + AMP + Diphosphate (R12449, EC 6.3.1.20). Catalysed by lipoate---protein ligase: PACID_01040.

This pathway is Lipoic acid metabolism - Acidipropionibacterium acidipropionici ATCC 4875.
KEGG pathway pbo00785
Class: Metabolism > Metabolism of cofactors and vitamins

[Modules complete in this genome]
Glycine cleavage system (M00621)
Pyruvate oxidation, pyruvate => acetyl-CoA (M00307)
Lipoic acid biosynthesis, plants and bacteria, octanoyl-ACP => dihydrolipoyl-E2/H (M00881)
